L-serine biosynthesis in Bimuria novae-zelandiae CBS 107.79

Class: Amino-acid biosynthesis. Proteins placed by automatic annotation (unreviewed entries).

Sub-pathway: L-serine from 3-phospho-D-glycerate
Step 1 of 3: phosphoglycerate dehydrogenase (EC 1.1.1.95). Genes: BU23DRAFT_469982 (A0A6A5V463), BU23DRAFT_454958 (A0A6A5VUF6)
  (2R)-3-phosphoglycerate + NAD(+) = 3-phosphooxypyruvate + NADH + H(+) [RHEA:12641]
Step 2 of 3: phosphoserine transaminase (EC 2.6.1.52). Genes: BU23DRAFT_549169 (A0A6A5VQQ6)
  O-phospho-L-serine + 2-oxoglutarate = 3-phosphooxypyruvate + L-glutamate [RHEA:14329]
  4-(phosphooxy)-L-threonine + 2-oxoglutarate = (R)-3-hydroxy-2-oxo-4-phosphooxybutanoate + L-glutamate [RHEA:16573]

Not placed at a step:
Other members. Genes: BU23DRAFT_471472 (A0A6A5V3N6)
